Plastid glycolysis

Organism: Helianthus annuus
Source: Plant Reactome R-HAN-1119424; GO: glycolytic process (GO:0006096)

Inferred computationally, by protein orthology, from the curated rice pathway; names of forms and residue numbers follow that pathway's proteins.

Part of: Carbohydrate metabolism

Steps, following the curated links (steps without a link are placed after those that make their inputs):

Step 1. dihydroxyacetone phosphate <=> D-glyceraldehyde 3-phosphate [plastid]
Equation: DHAP => GA3P
Location: plastid stroma
Enzyme or catalyst: Homologues of triosephosphate isomerase (LOC_OS09G36450.1), triose-phosphate isomerase activity (EC 5.3.1.1)
Where:
  DHAP = glycerone phosphate(2-)
  GA3P = D-glyceraldehyde 3-phosphate(2-)
  Homologues of triosephosphate isomerase (LOC_OS09G36450.1) = any of LOC110923331, LOC110897469
Followed by: step 2

Step 2. D-glyceraldehyde 3-phosphate + NADP+ + orthophosphate <=> 1,3-bisphospho-D-glycerate + NADPH + H+ [plastid]
Equation: GA3P + NADP+ + Pi => 1,3-Bisphospho-D-glycerate + NADPH + H+
Location: plastid stroma
Enzyme or catalyst: GAPDH complex, glyceraldehyde-3-phosphate dehydrogenase (NADP+) (phosphorylating) activity (EC 1.2.1.13)
Where:
  1,3-Bisphospho-D-glycerate = 3-phosphonato-D-glyceroyl phosphate(4-)
  GAPDH complex = complex of 2 LOC110920787, 2 Homologues of GAPB (LOC_Os03g03720)
  Homologues of GAPB (LOC_Os03g03720) = any of LOC110912668, LOC110940865

Step 3. alpha-D-glucose + ATP => alpha-D-glucose 6-phosphate + ADP [plastid]
Equation: Glc + ATP => Glc6P + ADP
Location: plastid stroma
Enzyme or catalyst: LOC110865964, hexokinase activity (EC 2.7.1.1)
Where:
  Glc = alpha-D-glucose
  Glc6P = alpha-D-glucose 6-phosphate(2-)

Members (6): LOC110865964, LOC110897469, LOC110912668, LOC110920787, LOC110923331, LOC110940865